Ubiquinone biosynthesis in Halolamina sp. CBA1230

Genome GCF_002025255.2 (Euryarchaeota); 4 of 9 orthologous groups present.

- UbiA, 4-hydroxybenzoate polyprenyltransferase (COG0382; EC 2.5.1.39): B4589_RS06505 (WP_079233502.1, 312 aa), B4589_RS11165 (WP_255246077.1, 280 aa)
- UbiH, 2-polyprenyl-6-methoxyphenol hydroxylase (COG0654; EC 1.14.13.240): B4589_RS15155 (WP_079235053.1, 419 aa)
- AarF, Probable protein kinase of UbiI (COG0661): B4589_RS13700 (WP_079234792.1, 555 aa)
- UbiG, 2-polyprenyl-6-hydroxyphenol methylase (COG2227; EC 2.1.1.222): B4589_RS01820 (WP_079232660.1, 279 aa), B4589_RS04145 (WP_079233085.1, 209 aa)
Not found in this genome: UbiC (COG3161), UbiD (COG0043), UbiX (COG0163), COQ7 (COG2941), COQ4 (COG5031)
